Organism: Mus musculus (translated from human by orthology)
Modification: phosphorylation
Evidence: text mining, prediction, high-throughput screens or automatic expansion of pathway diagrams; not curated as such by hand; the effect may be indirect

Proteins and sites reported downstream:
Myc: Thr58 [REACH; PMID 23668310]
Shoc2: Thr507 [REACH; PMID 30865892]
Stat3: Tyr704 [REACH; PMID 32853822]; Tyr705 [REACH; PMID 32853822]

Upstream protein: Fbxw7